L-leucine biosynthesis in Caenispirillum salinarum AK4

Class: Amino-acid biosynthesis. Proteins placed by automatic annotation (unreviewed entries).

Sub-pathway: L-leucine from 3-methyl-2-oxobutanoate
Step 1 of 4: 2-isopropylmalate synthase (EC 2.3.3.13). Genes: leuA (C882_2302, K9GKQ1), leuA (C882_1398, K9GQX7)
  3-methyl-2-oxobutanoate + acetyl-CoA + H2O = (2S)-2-isopropylmalate + CoA + H(+) [RHEA:21524]
Step 2 of 4: 3-isopropylmalate dehydratase (EC 4.2.1.33). Genes: leuC (C882_4363, K9H033), leuD (C882_4365, K9HPH4)
  (2R,3S)-3-isopropylmalate = (2S)-2-isopropylmalate [RHEA:32287]
Step 3 of 4: 3-isopropylmalate dehydrogenase (EC 1.1.1.85). Genes: leuB (C882_4366, K9GYP1)
  (2R,3S)-3-isopropylmalate + NAD(+) = 4-methyl-2-oxopentanoate + CO2 + NADH [RHEA:32271]
Step 4 of 4: branched-chain-amino-acid transaminase (EC 2.6.1.42). Genes: ilvE (C882_2007, K9H914)
  L-leucine + 2-oxoglutarate = 4-methyl-2-oxopentanoate + L-glutamate [RHEA:18321]
  L-isoleucine + 2-oxoglutarate = (S)-3-methyl-2-oxopentanoate + L-glutamate [RHEA:24801]
  L-valine + 2-oxoglutarate = 3-methyl-2-oxobutanoate + L-glutamate [RHEA:24813]
